One subsystem of EMBL GEMs Saccharibacter floricola DSM 15669, a genome-scale metabolic model of Saccharibacter floricola DSM 15669: 3 reactions.
The model file names no subsystems; reactions are grouped by the subsystem or pathway that their identifiers have in BiGG, VMH, KEGG or MetaCyc, so a group may be only a fragment of its pathway.

1. Deoxyadenosine kinase, EC 2.7.1.76
   ATP + Deoxyadenosine -> ADP + DAMP + H+  (cytosol)

2. Deoxyguanosine kinase, EC 2.7.1.113, 2.7.1.145, 2.7.1.74
   ATP + Deoxyguanosine -> ADP + DGMP + H+  (cytosol)

3. Nucleoside diphosphate kinase  ATPIDP, EC 2.7.4.6
   ATP + IDP -> ADP + ITP  (cytosol)

Subsystem: Purine metabolism